Retinol metabolism in unclassified Bacteroides (metagenomic species pangenome msp_1493)
Subsystem of Gut microbiome atlas model msp_1493, a genome-scale metabolic model of unclassified Bacteroides (metagenomic species pangenome msp_1493). It holds 3 reactions.
The model file names no subsystems; reactions are grouped by the subsystem or pathway that their identifiers have in BiGG, VMH, KEGG or MetaCyc, so a group may be only a fragment of its pathway.

reaction | equation | compartment | EC | gene rule | PMID
retinol: NADP+ oxidoreductase | NADPH + H+ + Retinal → NADP + Retinol | cytosol | 1.1.1.-, 1.1.1.300 | - | -
11-cis-retinol: NADP+ oxidoreductase | NADPH + H+ + 11-cis-Retinal → NADP + 11-cis-Retinol | cytosol | 1.1.1.- | - | -
rxn11894 | NADP + 9-cis-Retinol ⇌ NADPH + H+ + 9-cis-Retinal | cytosol | 1.1.1.- | - | -